A KEGG organism pathway
Organism: Odocoileus virginianus (white-tailed deer) (Eukaryotes > Animals > Mammals > Artiodactyla)
Genes are placed on KEGG's reference pathway by orthology. The organism may not use every step.

Interactions and regulation (reference wiring, genes placed by orthology)
Key: -> activation, -| inhibition, => induced expression, =| repressed expression, --- binding, -+- dissociation, ..> indirect effect, -/- lost interaction, ... state change.
APP --- NAE1; APBB1
APP -| GAPDH
MAPT -| ND1 group (ND1, ND3, ND4, ND4L, ND5, ND6, NDUFV1, NDUFV2, NDUFV3, NDUFA1, NDUFA2, NDUFA3, COXFA4, COXFA4L2, NDUFA5, NDUFA6, NDUFA7, NDUFA8, NDUFA9, NDUFA10, NDUFAB1, NDUFA11, NDUFA12, NDUFA13, NDUFB1, NDUFB2, NDUFB4, NDUFB5, NDUFB6, NDUFB7, NDUFB8, NDUFB9, NDUFB10, NDUFB11, NDUFS1, NDUFS2, NDUFS3, NDUFS4, NDUFS5, NDUFS6, NDUFS7, NDUFS8, NDUFC1, NDUFC2, 139032349 [NDUFA4], 110149428 [NDUFA5], 110132801 [NDUFB3], 110130779 [NDUFB7], 139037993 [NDUFB8])
Manganese(2+) -| SDHA group (SDHA, SDHB, SDHC, SDHD)
RTN3/RTN4 -| BACE1/BACE2
Hg -| MME
the complex of APOE + LPL -> LRP1
Amyloid beta protein 40/Amyloid beta protein 42 -> PPID
Amyloid beta protein 40/Amyloid beta protein 42 -| COX3 group (COX3, COX1, COX4I1, COX4I2, COX5A, COX5B, COX6A2, COX6A1, COX6B1, COX6B2, COX6C, COX7A2L, COX7A1, COX7A2, COX7B, COX7B2, COX7C, COX8C, COX8A, 110126509 [COX6B], 139032142 [COX6B], 110135908 [COX7B], 110126449 [COX8]); HSD17B10
PPID -> VDAC1 group (VDAC1, VDAC2, VDAC3, SLC25A6, SLC25A5, SLC25A4, SLC25A31, PPIF)
CYCS/110125735 [CYC]/139039020 [CYC] -> CASP9
CASP9 -> CASP3
APAF1 -> CASP9
Amyloid beta protein 40/Amyloid beta protein 42 -> FAS/TNFRSF1A; CHRM1 group (CHRM1, CHRM3, CHRM5, GRM5); AGER; GRIN1 group (GRIN1, GRIN2A, GRIN2B, GRIN2C, GRIN2D); CACNA1C group (CACNA1C, CACNA1D, CACNA1F, CACNA1S); 110143088 [CHRNA7]
Amyloid beta protein 40/Amyloid beta protein 42 -> DKK4/DKK1/DKK2 (indirect effect)
CHRM1 group -> 110145442 [GNAQ]
110145442 [GNAQ] -> PLCB2 group (PLCB2, PLCB1, PLCB3, PLCB4)
PLCB2 group -> D-myo-Inositol 1,4,5-trisphosphate
D-myo-Inositol 1,4,5-trisphosphate -> ITPR1/ITPR2/ITPR3
FAS/TNFRSF1A -> FADD
DKK4/DKK1/DKK2 -| WNT1 group (WNT1, WNT2B, WNT2, WNT4, WNT5A, WNT5B, WNT6, WNT7A, WNT7B, WNT9B, WNT9A, WNT10B, WNT10A, WNT11, WNT16)
WNT1 group -> the complex of LRP6/LRP5 + FZD1 group (FZD1, FZD2, FZD3, FZD4, FZD5, FZD8, FZD6, FZD9, FZD10)
the complex of LRP6/LRP5 + FZD1 group -> DVL1/DVL3/DVL2
DVL1/DVL3/DVL2 -| GSK3B
GSK3B -> MAPT (phosphorylation)
GSK3B -| CTNNB1 (phosphorylation)
MAPT -| TUBAL3/110143743 [TUBA]/110144764 [TUBA]; TUBB3 group (TUBB3, TUBB2B, TUBB4B, TUBB, TUBB1, TUBB6, TUBB4A, 110133566 [TUBB])
AGER -> NOX1/CYBB/NOX4; HRAS/KRAS/NRAS
HRAS/KRAS/NRAS -> ARAF/BRAF/RAF1
ARAF/BRAF/RAF1 -> MAP2K1/MAP2K2 (phosphorylation)
MAP2K1/MAP2K2 -> MAPK3/MAPK1/110134021 [ERK] (phosphorylation)
NOX1/CYBB/NOX4 -> Superoxide
Superoxide -> RELA/NFKB1
RELA/NFKB1 => NOS2; PTGS2; TNF; IL6; IL1A/IL1B
Calcium cation -> PPP3CA group (PPP3CA, PPP3CB, PPP3CC, PPP3R2, PPP3R1); NOS1; CAPN1/CAPN2; CALML6 group (CALML6, CALM2, CALM3, CALM1, 110150280 [CALM])
Calcium cation -> MAPK3/MAPK1/110134021 [ERK] (indirect effect)
MAPK3/MAPK1/110134021 [ERK] -> CASP3
CALML6 group -> PPP3CA group
PPP3CA group -> BAD (dephosphorylation)
PPP3CA group -> GSK3B
GSK3B -> ARAF/BRAF/RAF1; MAP2K1/MAP2K2 (phosphorylation)
NOS1 -> Nitric oxide
CAPN1/CAPN2 -> CDK5R1
PSEN1/PSEN2 -> RYR3; ITPR1/ITPR2/ITPR3
PSEN1/PSEN2 -| EIF2AK3; ERN1
PSEN1/PSEN2 -| ATF6 (indirect effect)
EIF2AK3 -> EIF2S1/110127157 [EIF2S1]
EIF2S1/110127157 [EIF2S1] -> ATF4
ATF4 => DDIT3
ERN1 -> XBP1
ERN1 --- TRAF2
TRAF2 -> MAP3K5
MAP3K5 -> MAP2K7 (phosphorylation)
MAP2K7 -> MAPK9/MAPK10/MAPK8 (phosphorylation)
ATF6 => XBP1; DDIT3
Amyloid beta protein 40/Amyloid beta protein 42 -| the complex of PSMA6 group (PSMA6, PSMA2, PSMA4, PSMA7, PSMA8, PSMA1, PSMA3, PSMB6, PSMB7, PSMB3, PSMB2, PSMB5, PSMB1, PSMB4) + PSMC2 group (PSMC2, PSMC1, PSMC4, PSMC6, PSMC3, PSMC5, PSMD2, PSMD3, PSMD9, PSMD12, PSMD11, PSMD6, PSMD7, PSMD13, PSMD4, PSMD14, PSMD8, ADRM1, SEM1)
Zinc cation -> GSK3B
Amyloid beta protein 40/Amyloid beta protein 42 -> MAP3K5
Fe2+ -> CDK5
CDK5 -> GSK3B
CDK5 -> MAPT (phosphorylation)
CDK5R1 -> MAPT (phosphorylation)
CASP3 -> MAPT
CASP7 -> MAPT
PSEN1 -> GSK3B
GSK3B -| KIF5B group (KIF5B, KIF5A, KIF5C, KLC3, KLC2, KLC4) (phosphorylation)
[Protein]-N(epsilon)-(carboxymethyl)lysine/[Protein]-N(epsilon)-(carboxyethyl)lysine/[Protein]-pyrraline -> AGER
TNF -> TNFRSF1A
INS -> INSR
INSR -> IRS2/IRS4/110126493 [IRS3] (phosphorylation)
IRS2/IRS4/110126493 [IRS3] -> PIK3CA group (PIK3CA, PIK3CD, PIK3R3, PIK3R2, PIK3R1)
PIK3CA group -> Phosphatidylinositol-3,4,5-trisphosphate
Phosphatidylinositol-3,4,5-trisphosphate -> AKT1/AKT3/AKT2
EIF2AK2 -| IRS2/IRS4/110126493 [IRS3] (phosphorylation)
MAPK9/MAPK10/MAPK8 -| IRS2/IRS4/110126493 [IRS3] (phosphorylation)
CHUK/IKBKB/IKBKG -| IRS2/IRS4/110126493 [IRS3] (phosphorylation)
MTOR -| the complex of ULK1/ULK2 + ATG13 + RB1CC1 + ATG101 (phosphorylation)
the complex of BECN2/BECN1 + PIK3R4 + PIK3C3 + ATG14 + NRBF2/110138440 [NRBF2] -> 1-Phosphatidyl-1D-myo-inositol 3-phosphate
1-Phosphatidyl-1D-myo-inositol 3-phosphate -> WIPI2/WIPI1
ATG2A/ATG2B --- WIPI2/WIPI1

Genes
GAPDH (110128139): glyceraldehyde 3-phosphate dehydrogenase (phosphorylating) [K00134; EC 1.2.1.12]
WNT2B (110123523): wingless-type MMTV integration site family, member 2 [K00182]
WNT2 (110141042): wingless-type MMTV integration site family, member 2 [K00182]
SDHA (110139122): succinate dehydrogenase (ubiquinone) flavoprotein subunit [K00234; EC 1.3.5.1]
SDHB (110127640): succinate dehydrogenase (ubiquinone) iron-sulfur subunit [K00235; EC 1.3.5.1]
SDHC (110146305): succinate dehydrogenase (ubiquinone) cytochrome b560 subunit [K00236]
SDHD (110130338): succinate dehydrogenase (ubiquinone) membrane anchor subunit [K00237]
WNT4 (110125510): wingless-type MMTV integration site family, member 4 [K00408]
UQCRFS1 (110143366): ubiquinol-cytochrome c reductase iron-sulfur subunit [K00411; EC 7.1.1.8]
CYTB (10322924): ubiquinol-cytochrome c reductase cytochrome b subunit [K00412]
CYC1 (110131347): ubiquinol-cytochrome c reductase cytochrome c1 subunit [K00413]
UQCRC1 (110152377): ubiquinol-cytochrome c reductase core subunit 1 [K00414]
UQCRC2 (110140748): ubiquinol-cytochrome c reductase core subunit 2 [K00415]
UQCRH (110127081): ubiquinol-cytochrome c reductase subunit 6 [K00416]
139035570: ubiquinol-cytochrome c reductase subunit 6 [K00416]
UQCRB (110122194): cytochrome b-c1 complex subunit 7 [K00417]
UQCRQ (110139607): ubiquinol-cytochrome c reductase subunit 8 [K00418]
UQCR10 (110146337): ubiquinol-cytochrome c reductase subunit 9 [K00419]
UQCR11 (110122556): ubiquinol-cytochrome c reductase subunit 10 [K00420]
WNT5A (110134042): wingless-type MMTV integration site family, member 5 [K00444]
WNT5B (110142011): wingless-type MMTV integration site family, member 5 [K00444]
WNT6 (110144717): wingless-type MMTV integration site family, member 6 [K00445]
WNT7A (110124174): wingless-type MMTV integration site family, member 7 [K00572]
WNT7B (110142820): wingless-type MMTV integration site family, member 7 [K00572]
PIK3C3 (110128186): phosphatidylinositol 3-kinase [K00914; EC 2.7.1.137]
PIK3CA (110128409): phosphatidylinositol-4,5-bisphosphate 3-kinase catalytic subunit alpha/beta/delta [K00922; EC 2.7.1.153]
PIK3CD (110133401): phosphatidylinositol-4,5-bisphosphate 3-kinase catalytic subunit alpha/beta/delta [K00922; EC 2.7.1.153]
LPL (110136948): lipoprotein lipase [K01059; EC 3.1.1.34]
WNT9B (110124801): wingless-type MMTV integration site family, member 9 [K01064]
WNT9A (110140801): wingless-type MMTV integration site family, member 9 [K01064]
WNT10B (110133191): wingless-type MMTV integration site family, member 10 [K01357]
WNT10A (110144716): wingless-type MMTV integration site family, member 10 [K01357]
CAPN1 (110133035): calpain-1 [K01367; EC 3.4.22.52]
WNT11 (110136033): wingless-type MMTV integration site family, member 11 [K01384]
MME (110145494): (RefSeq) neprilysin isoform X1 [K01389; EC 3.4.24.11]
IDE (110122458): insulysin [K01408; EC 3.4.24.56]
WNT16 (110143160): wingless-type MMTV integration site family, member 16 [K01558]
APAF1 (110148292): apoptotic protease-activating factor [K02084]
APC2 (110122745): adenomatosis polyposis coli protein [K02085]
APC (110136282): adenomatosis polyposis coli protein [K02085]
CDK5 (110124632): cyclin-dependent kinase 5 [K02090; EC 2.7.11.22]
CTNNB1 (110144888): catenin beta 1 [K02105]
ATP8 (10322916): F-type H+-transporting ATPase subunit 8 [K02125]
ATP6 (10322917): F-type H+-transporting ATPase subunit a [K02126]
ATP5PB (110134277): F-type H+-transporting ATPase subunit b [K02127]
ATP5MC1 (110125456): F-type H+-transporting ATPase subunit c [K02128]
ATP5MC2 (110138242): F-type H+-transporting ATPase subunit c [K02128]
110138497: F-type H+-transporting ATPase subunit c [K02128]
ATP5MC3 (110151686): F-type H+-transporting ATPase subunit c [K02128]
ATP5PF (110136440): F-type H+-transporting ATPase subunit 6 [K02131]
ATP5F1A (110123210): F-type H+-transporting ATPase subunit alpha [K02132]
ATP5F1B (110131458): F-type H+-transporting ATPase subunit beta [K02133; EC 7.1.2.2]
ATP5F1D (110135336): F-type H+-transporting ATPase subunit delta [K02134]
ATP5F1E (110145030): ATP synthase subunit epsilon, mitochondrial [K02135]
110150525: ATP synthase subunit epsilon, mitochondrial [K02135]
139033002: LOW QUALITY PROTEIN: ATP synthase subunit epsilon, mitochondrial-like [K02135]
ATP5F1C (110129237): F-type H+-transporting ATPase subunit gamma [K02136]
ATP5PO (110136771): F-type H+-transporting ATPase subunit O [K02137]
ATP5PD (110132417): F-type H+-transporting ATPase subunit d [K02138]
AXIN1 (110141322): axin 1 [K02157]
BAD (110143615): Bcl-2-antagonist of cell death [K02158]
DKK4 (110129800): dickkopf 1/2/4 [K02165]
DKK1 (110134514): dickkopf 1/2/4 [K02165]
DKK2 (110142153): dickkopf 1/2/4 [K02165]
CALML6 (110124980): LOW QUALITY PROTEIN: calmodulin-like protein 6 [K02183]
CALM2 (110134392): calmodulin-2 isoform X3 [K02183]
CALM3 (110139905): calmodulin-3 [K02183]
CALM1 (110141780): calmodulin-1 isoform X1 [K02183]
110150280: calmodulin-1 [K02183]
CASP3 (110148264): caspase 3 [K02187; EC 3.4.22.56]
FZD2 (110135726): frizzled 2 [K02235]
COX1 (10322926): cytochrome c oxidase subunit 1 [K02256; EC 7.1.1.9]
COX3 (10322918): cytochrome c oxidase subunit 3 [K02262]
COX4I1 (110141095): cytochrome c oxidase subunit 4 [K02263]
COX4I2 (110152291): cytochrome c oxidase subunit 4 [K02263]
COX5A (110124880): cytochrome c oxidase subunit 5a [K02264]
COX5B (110145627): cytochrome c oxidase subunit 5b [K02265]
COX6A2 (110137406): cytochrome c oxidase subunit 6a [K02266]
COX6A1 (110142417): cytochrome c oxidase subunit 6a [K02266]
COX6B1 (110123669): cytochrome c oxidase subunit 6b [K02267]
110126509: cytochrome c oxidase subunit 6b [K02267]
COX6B2 (110134889): cytochrome c oxidase subunit 6b [K02267]
139032142: cytochrome c oxidase subunit 6b [K02267]
COX6C (110151303): cytochrome c oxidase subunit 6c [K02268]
COX7A2L (110123424): cytochrome c oxidase subunit 7a [K02270]
COX7A1 (110123645): cytochrome c oxidase subunit 7a [K02270]
COX7A2 (110142117): cytochrome c oxidase subunit 7a [K02270]
COX7B (110130144): cytochrome c oxidase subunit 7b [K02271]
COX7B2 (110135220): cytochrome c oxidase subunit 7b [K02271]
110135908: cytochrome c oxidase subunit 7b [K02271]
COX7C (110147845): cytochrome c oxidase subunit 7c [K02272]
COX8C (110126372): cytochrome c oxidase subunit 8 [K02273]
110126449: cytochrome c oxidase subunit 8 [K02273]
COX8A (110133613): cytochrome c oxidase subunit 8 [K02273]
FZD3 (110127585): frizzled 3 [K02329]
DVL1 (110124934): segment polarity protein dishevelled [K02353]
DVL3 (110128895): segment polarity protein dishevelled [K02353]
DVL2 (110150191): segment polarity protein dishevelled [K02353]
FZD4 (110149977): (RefSeq) frizzled-4 [K02354]
FADD (110143625): FAS-associated death domain protein [K02373]
FZD5 (110137365): frizzled 5/8 [K02375]
FZD8 (110149261): frizzled 5/8 [K02375]
FZD6 (110125180): frizzled 6 [K02376]
FZD1 (110151455): frizzled 1/7 [K02432]
NFKB1 (110142656): nuclear factor NF-kappa-B p105 subunit [K02580]
PIK3R3 (110127085): phosphoinositide-3-kinase regulatory subunit alpha/beta/delta [K02649]
PIK3R2 (110131686): phosphoinositide-3-kinase regulatory subunit alpha/beta/delta [K02649]
PIK3R1 (110151992): phosphoinositide-3-kinase regulatory subunit alpha/beta/delta [K02649]
PSMA1 (110141970): 20S proteasome subunit alpha 6 [K02725; EC 3.4.25.1]
PSMA2 (110134815): 20S proteasome subunit alpha 2 [K02726; EC 3.4.25.1]
PSMA3 (110126513): 20S proteasome subunit alpha 7 [K02727; EC 3.4.25.1]
PSMA4 (110131340): 20S proteasome subunit alpha 3 [K02728; EC 3.4.25.1]
PSMA6 (110122851): 20S proteasome subunit alpha 1 [K02730; EC 3.4.25.1]
PSMA7 (110142095): 20S proteasome subunit alpha 4 [K02731; EC 3.4.25.1]
PSMA8 (110145151): 20S proteasome subunit alpha 4 [K02731; EC 3.4.25.1]
PSMB1 (110135056): 20S proteasome subunit beta 6 [K02732; EC 3.4.25.1]
PSMB2 (110129083): 20S proteasome subunit beta 4 [K02734; EC 3.4.25.1]
PSMB3 (110128662): 20S proteasome subunit beta 3 [K02735; EC 3.4.25.1]
PSMB4 (110125359): 20S proteasome subunit beta 7 [K02736; EC 3.4.25.1]
PSMB5 (110147876): 20S proteasome subunit beta 5 [K02737; EC 3.4.25.1]
PSMB6 (110150165): 20S proteasome subunit beta 1 [K02738; EC 3.4.25.1]
PSMB7 (110123847): 20S proteasome subunit beta 2 [K02739; EC 3.4.25.1]
HRAS (110149624): GTPase HRas [K02833]
FZD9 (110139185): (RefSeq) frizzled-9 [K02842]
FZD10 (110148953): (RefSeq) frizzled-10 [K02842]
PSMD2 (110128909): 26S proteasome regulatory subunit N1 [K03028]
PSMD4 (110125377): 26S proteasome regulatory subunit N10 [K03029]
PSMD14 (110132849): 26S proteasome regulatory subunit N11 [K03030]
PSMD8 (110129940): 26S proteasome regulatory subunit N12 [K03031]
PSMD3 (110135172): 26S proteasome regulatory subunit N3 [K03033]
PSMD12 (110146444): 26S proteasome regulatory subunit N5 [K03035]
PSMD11 (110140313): 26S proteasome regulatory subunit N6 [K03036]
PSMD6 (110133262): 26S proteasome regulatory subunit N7 [K03037]
PSMD7 (110122664): 26S proteasome regulatory subunit N8 [K03038]
PSMD13 (110149607): 26S proteasome regulatory subunit N9 [K03039]
PSMC2 (110132641): 26S proteasome regulatory subunit T1 [K03061]
PSMC1 (110141783): 26S proteasome regulatory subunit T2 [K03062]
PSMC4 (110150173): 26S proteasome regulatory subunit T3 [K03063]
PSMC6 (110139498): 26S proteasome regulatory subunit T4 [K03064]
PSMC3 (110123186): 26S proteasome regulatory subunit T5 [K03065]
PSMC5 (110125879): 26S proteasome regulatory subunit T6 [K03066]
LRP6 (110130591): low density lipoprotein receptor-related protein 5/6 [K03068]
LRP5 (110141985): low density lipoprotein receptor-related protein 5/6 [K03068]
GSK3B (110142510): glycogen synthase kinase 3 beta [K03083; EC 2.7.11.26]
FRAT2 (110128176): frequently rearranged in advanced T-cell lymphomas 2 [K03096]
CSNK2A2 (110135615): casein kinase II subunit alpha [K03097; EC 2.7.11.1]
CSNK2A1 (110141840): casein kinase II subunit alpha [K03097; EC 2.7.11.1]
CSNK2B (110139404): casein kinase II subunit beta [K03115]
TNF (110146721): tumor necrosis factor superfamily, member 2 [K03156]
TNFRSF1A (110128120): (RefSeq) tumor necrosis factor receptor superfamily member 1A [K03158]
TRAF2 (110134091): TNF receptor-associated factor 2 [K03173; EC 2.3.2.27]
WNT1 (110133189): wingless-type MMTV integration site family, member 1 [K03209]
110127157: translation initiation factor 2 subunit 1 [K03237]
EIF2S1 (110138395): translation initiation factor 2 subunit 1 [K03237]
CAPN2 (110128640): calpain-2 [K03853; EC 3.4.22.53]
ND1 (10322925): NADH-ubiquinone oxidoreductase chain 1 [K03878; EC 7.1.1.2]
ND3 (10322919): NADH-ubiquinone oxidoreductase chain 3 [K03880; EC 7.1.1.2]
ND4 (10322921): NADH-ubiquinone oxidoreductase chain 4 [K03881; EC 7.1.1.2]
ND4L (10322920): NADH-ubiquinone oxidoreductase chain 4L [K03882; EC 7.1.1.2]
ND5 (10322922): NADH-ubiquinone oxidoreductase chain 5 [K03883; EC 7.1.1.2]
ND6 (10322923): NADH-ubiquinone oxidoreductase chain 6 [K03884; EC 7.1.1.2]
NDUFS1 (110131579): NADH dehydrogenase (ubiquinone) Fe-S protein 1 [K03934; EC 7.1.1.2]
NDUFS2 (110146298): NADH dehydrogenase (ubiquinone) Fe-S protein 2 [K03935; EC 7.1.1.2]
NDUFS3 (110123040): NADH dehydrogenase (ubiquinone) Fe-S protein 3 [K03936; EC 7.1.1.2]
NDUFS4 (110144187): NADH dehydrogenase (ubiquinone) Fe-S protein 4 [K03937]
NDUFS5 (110139273): NADH dehydrogenase (ubiquinone) Fe-S protein 5 [K03938]
NDUFS6 (110133098): NADH dehydrogenase (ubiquinone) Fe-S protein 6 [K03939]
NDUFS7 (110122366): NADH dehydrogenase (ubiquinone) Fe-S protein 7 [K03940; EC 7.1.1.2]
NDUFS8 (110129403): NADH dehydrogenase (ubiquinone) Fe-S protein 8 [K03941; EC 7.1.1.2]
NDUFV1 (110129405): NADH dehydrogenase (ubiquinone) flavoprotein 1 [K03942; EC 7.1.1.2]
NDUFV2 (110127689): NADH dehydrogenase (ubiquinone) flavoprotein 2 [K03943; EC 7.1.1.2]
NDUFV3 (110136804): NADH dehydrogenase (ubiquinone) flavoprotein 3 [K03944]
NDUFA1 (110133865): NADH dehydrogenase (ubiquinone) 1 alpha subcomplex subunit 1 [K03945]
NDUFA2 (110129329): NADH dehydrogenase (ubiquinone) 1 alpha subcomplex subunit 2 [K03946]
NDUFA3 (110138491): NADH dehydrogenase (ubiquinone) 1 alpha subcomplex subunit 3 [K03947]
COXFA4 (110122579): NADH dehydrogenase (ubiquinone) 1 alpha subcomplex subunit 4 [K03948]
COXFA4L2 (110127948): NADH dehydrogenase (ubiquinone) 1 alpha subcomplex subunit 4 [K03948]
139032349: NADH dehydrogenase (ubiquinone) 1 alpha subcomplex subunit 4 [K03948]
NDUFA5 (110147775): NADH dehydrogenase (ubiquinone) 1 alpha subcomplex subunit 5 [K03949]
110149428: NADH dehydrogenase (ubiquinone) 1 alpha subcomplex subunit 5 [K03949]
NDUFA6 (110126933): NADH dehydrogenase (ubiquinone) 1 alpha subcomplex subunit 6 [K03950]
NDUFA7 (110140303): NADH dehydrogenase (ubiquinone) 1 alpha subcomplex subunit 7 [K03951]
NDUFA8 (110146669): NADH dehydrogenase (ubiquinone) 1 alpha subcomplex subunit 8 [K03952]
NDUFA9 (110122334): NADH dehydrogenase (ubiquinone) 1 alpha subcomplex subunit 9 [K03953]
NDUFA10 (110141396): NADH dehydrogenase (ubiquinone) 1 alpha subcomplex subunit 10 [K03954]
NDUFAB1 (110125187): NADH dehydrogenase (ubiquinone) 1 alpha/beta subcomplex 1, acyl-carrier protein [K03955]
NDUFA11 (110131235): NADH dehydrogenase (ubiquinone) 1 alpha subcomplex subunit 11 [K03956]
NDUFB1 (110126347): NADH dehydrogenase (ubiquinone) 1 beta subcomplex subunit 1 [K03957]
NDUFB2 (110140780): NADH dehydrogenase (ubiquinone) 1 beta subcomplex subunit 2 [K03958]
110132801: NADH dehydrogenase (ubiquinone) 1 beta subcomplex subunit 3 [K03959]
NDUFB4 (110149092): NADH dehydrogenase (ubiquinone) 1 beta subcomplex subunit 4 [K03960]
NDUFB5 (110128418): NADH dehydrogenase (ubiquinone) 1 beta subcomplex subunit 5 [K03961]
NDUFB6 (110128279): NADH dehydrogenase (ubiquinone) 1 beta subcomplex subunit 6 [K03962]
110130779: NADH dehydrogenase (ubiquinone) 1 beta subcomplex subunit 7 [K03963]
NDUFB7 (110152839): NADH dehydrogenase (ubiquinone) 1 beta subcomplex subunit 7 [K03963]
NDUFB8 (110122956): NADH dehydrogenase (ubiquinone) 1 beta subcomplex subunit 8 [K03964]
139037993: NADH dehydrogenase (ubiquinone) 1 beta subcomplex subunit 8 [K03964]
NDUFB9 (110141198): NADH dehydrogenase (ubiquinone) 1 beta subcomplex subunit 9 [K03965]
NDUFB10 (110132900): NADH dehydrogenase (ubiquinone) 1 beta subcomplex subunit 10 [K03966]
NDUFC1 (110143393): NADH dehydrogenase (ubiquinone) 1 subunit C1 [K03967]
NDUFC2 (110151726): NADH dehydrogenase (ubiquinone) 1 subunit C2 [K03968]
CHRM1 (110140909): muscarinic acetylcholine receptor M1 [K04129]
CHRM3 (110140871): muscarinic acetylcholine receptor M3 [K04131]
CHRM5 (110151123): muscarinic acetylcholine receptor M5 [K04133]
PPP3CA (110131528): serine/threonine-protein phosphatase 2B catalytic subunit [K04348; EC 3.1.3.16]
PPP3CB (110138249): serine/threonine-protein phosphatase 2B catalytic subunit [K04348; EC 3.1.3.16]
PPP3CC (110141186): serine/threonine-protein phosphatase 2B catalytic subunit [K04348; EC 3.1.3.16]
BRAF (110140778): B-Raf proto-oncogene serine/threonine-protein kinase [K04365; EC 2.7.11.1]
RAF1 (110124147): RAF proto-oncogene serine/threonine-protein kinase [K04366; EC 2.7.11.1]
MAP2K1 (110126920): mitogen-activated protein kinase kinase 1 [K04368; EC 2.7.12.2]
MAP2K2 (110138343): mitogen-activated protein kinase kinase 2 [K04369; EC 2.7.12.2]
MAPK3 (110131754): mitogen-activated protein kinase 1/3 [K04371; EC 2.7.11.24]
110134021: mitogen-activated protein kinase 1/3 [K04371; EC 2.7.11.24]
MAPK1 (110147721): mitogen-activated protein kinase 1/3 [K04371; EC 2.7.11.24]
ATF4 (110130094): cyclic AMP-dependent transcription factor ATF-4 [K04374]
MAPT (110129709): microtubule-associated protein tau [K04380]
IL1A (110132602): interleukin 1 alpha [K04383]
AXIN2 (110126169): axin 2 [K04385]
FAS (110138638): (RefSeq) tumor necrosis factor receptor superfamily member 6 isoform X1 [K04390]
CASP7 (110150632): caspase 7 [K04397; EC 3.4.22.60]
CASP9 (110125015): caspase 9 [K04399; EC 3.4.22.62]
MAP3K5 (110140316): mitogen-activated protein kinase kinase kinase 5 [K04426; EC 2.7.11.25]
MAP2K7 (110140432): mitogen-activated protein kinase kinase 7 [K04431; EC 2.7.12.2]
MAPK9 (110124700): mitogen-activated protein kinase 8/9/10 (c-Jun N-terminal kinase) [K04440; EC 2.7.11.24]
MAPK10 (110142760): mitogen-activated protein kinase 8/9/10 (c-Jun N-terminal kinase) [K04440; EC 2.7.11.24]
MAPK8 (110152500): mitogen-activated protein kinase 8/9/10 (c-Jun N-terminal kinase) [K04440; EC 2.7.11.24]
DDIT3 (139029598): DNA damage-inducible transcript 3 [K04452]
AKT1 (110139687): RAC serine/threonine-protein kinase [K04456; EC 2.7.11.1]
AKT3 (110144907): RAC serine/threonine-protein kinase [K04456; EC 2.7.11.1]
AKT2 (110150104): RAC serine/threonine-protein kinase [K04456; EC 2.7.11.1]
CHUK (110122947): inhibitor of nuclear factor kappa-B kinase subunit alpha [K04467; EC 2.7.11.10]
PSEN1 (110148935): presenilin 1 [K04505; EC 3.4.23.-]
IL1B (110132571): interleukin 1 beta [K04519]
APP (110136609): amyloid beta A4 protein [K04520]
BACE1 (110133029): beta-site APP-cleaving enzyme 1 (memapsin 2) [K04521; EC 3.4.23.46]
PSEN2 (110151813): presenilin 2 [K04522; EC 3.4.23.-]
APOE (110139998): apolipoprotein E [K04524]
INS (139029588): insulin [K04526]
INSR (110135611): (RefSeq) insulin receptor isoform X1 [K04527; EC 2.7.10.1]
SNCA (110133549): alpha-synuclein [K04528]
APBB1 (110138850): amyloid beta A4 precursor protein-binding family B member 1 [K04529]
NAE1 (110131950): NEDD8-activating enzyme E1 regulatory subunit [K04532]
LRP1 (110127949): (RefSeq) prolow-density lipoprotein receptor-related protein 1 isoform X1 [K04550]
GRM5 (110129016): metabotropic glutamate receptor 5 [K04604]
110145442: guanine nucleotide-binding protein G(q) subunit alpha [K04634]
BID (110139009): BH3 interacting domain death agonist [K04726]
RELA (110145932): transcription factor p65 [K04735]
110143088: nicotinic acetylcholine receptor alpha-7 [K04809]
CACNA1C (110142736): voltage-dependent calcium channel L type alpha-1C [K04850]
CACNA1D (110132544): voltage-dependent calcium channel L type alpha-1D [K04851]
CACNA1F (110126831): voltage-dependent calcium channel L type alpha-1F [K04853]
CACNA1S (110146262): voltage-dependent calcium channel L type alpha-1S [K04857]
ITPR1 (110151444): inositol 1,4,5-triphosphate receptor type 1 [K04958]
ITPR2 (110138844): inositol 1,4,5-triphosphate receptor type 2 [K04959]
ITPR3 (110130147): inositol 1,4,5-triphosphate receptor type 3 [K04960]
RYR3 (110132753): ryanodine receptor 3 [K04963]
GRIN1 (110134097): glutamate receptor ionotropic, NMDA 1 [K05208]
GRIN2A (110145748): glutamate receptor ionotropic, NMDA 2A [K05209]
GRIN2B (110121552): glutamate receptor ionotropic, NMDA 2B [K05210]
GRIN2C (110124245): glutamate receptor ionotropic, NMDA 2C [K05211]
GRIN2D (110134178): glutamate receptor ionotropic, NMDA 2D [K05212]
IL6 (110136592): interleukin 6 [K05405]
ATP2A2 (110130497): P-type Ca2+ transporter type 2A [K05853; EC 7.2.2.10]
ATP2A3 (110143411): P-type Ca2+ transporter type 2A [K05853; EC 7.2.2.10]
ATP2A1 (110147827): P-type Ca2+ transporter type 2A [K05853; EC 7.2.2.10]
PLCB2 (110124038): phosphatidylinositol phospholipase C, beta [K05858; EC 3.1.4.11]
PLCB1 (110140950): phosphatidylinositol phospholipase C, beta [K05858; EC 3.1.4.11]
PLCB3 (110143609): phosphatidylinositol phospholipase C, beta [K05858; EC 3.1.4.11]
PLCB4 (110145719): phosphatidylinositol phospholipase C, beta [K05858; EC 3.1.4.11]
VDAC1 (110146935): voltage-dependent anion channel protein 1 [K05862]
SLC25A6 (110129976): solute carrier family 25 (mitochondrial adenine nucleotide translocator), member 4/5/6/31 [K05863]
SLC25A5 (110133870): solute carrier family 25 (mitochondrial adenine nucleotide translocator), member 4/5/6/31 [K05863]
SLC25A4 (110134453): solute carrier family 25 (mitochondrial adenine nucleotide translocator), member 4/5/6/31 [K05863]
SLC25A31 (110152875): solute carrier family 25 (mitochondrial adenine nucleotide translocator), member 4/5/6/31 [K05863]
PPID (110142328): peptidyl-prolyl isomerase D [K05864; EC 5.2.1.8]
ADAM17 (110149565): (RefSeq) disintegrin and metalloproteinase domain-containing protein 17 isoform X1 [K06059; EC 3.4.24.86]
PSENEN (110123696): presenilin enhancer 2 [K06170]
NCSTN (110131977): nicastrin [K06171]
APH1B (110142387): gamma-secretase subunit APH-1 [K06172]
APH1A (110149456): gamma-secretase subunit APH-1 [K06172]
PPP3R2 (110127427): serine/threonine-protein phosphatase 2B regulatory subunit [K06268]
PPP3R1 (110128066): serine/threonine-protein phosphatase 2B regulatory subunit [K06268]
ADRM1 (110142088): 26S proteasome regulatory subunit N13 [K06691]
PSMD9 (110130485): 26S proteasome regulatory subunit N4 [K06693]
ADAM10 (110130482): (RefSeq) disintegrin and metalloproteinase domain-containing protein 10 isoform X1 [K06704; EC 3.4.24.81]
IRS2 (110140062): insulin receptor substrate 2 [K07187]
MTOR (110136357): serine/threonine-protein kinase mTOR [K07203; EC 2.7.11.1]
IKBKB (110129762): inhibitor of nuclear factor kappa-B kinase subunit beta [K07209; EC 2.7.11.10]
IKBKG (110137460): inhibitor of nuclear factor kappa-B kinase subunit gamma [K07210]
TUBAL3 (110128410): tubulin alpha chain-like 3 [K07374]
110143743: tubulin alpha-3 chain [K07374]
110144764: tubulin alpha-1D chain [K07374]
TUBB3 (110132117): tubulin beta [K07375]
TUBB2B (110133564): tubulin beta [K07375]
110133566: tubulin beta [K07375]
TUBB4B (110134102): tubulin beta [K07375]
TUBB (110134377): tubulin beta [K07375]
TUBB1 (110145005): tubulin beta [K07375]
TUBB6 (110150670): tubulin beta [K07375]
TUBB4A (110152972): tubulin beta [K07375]
BACE2 (110141078): beta-site APP-cleaving enzyme 2 (memapsin 1) [K07747; EC 3.4.23.45]
KRAS (110147304): GTPase KRas [K07827]
NRAS (110126290): GTPase NRas [K07828]
NOX1 (110124396): NADPH oxidase 1 [K08008]
ULK2 (110138529): serine/threonine-protein kinase ULK2 [K08269; EC 2.7.11.1]
ATG13 (110130065): autophagy-related protein 13 [K08331]
PIK3R4 (110138013): phosphoinositide-3-kinase, regulatory subunit 4 [K08333; EC 2.7.11.1]
BECN2 (110122482): beclin [K08334]
BECN1 (110133830): beclin [K08334]
HSD17B10 (110127436): 3-hydroxyacyl-CoA dehydrogenase / 3-hydroxy-2-methylbutyryl-CoA dehydrogenase [K08683; EC 1.1.1.35, 1.1.1.178]
110125735: cytochrome c, somatic [K08738]
CYCS (110127588): cytochrome c [K08738]
139039020: cytochrome c [K08738]
ARAF (110148464): A-Raf proto-oncogene serine/threonine-protein kinase [K08845; EC 2.7.11.1]
ERN1 (110144924): serine/threonine-protein kinase/endoribonuclease IRE1 [K08852; EC 2.7.11.1, 3.1.26.-]
EIF2AK3 (110132589): eukaryotic translation initiation factor 2-alpha kinase 3 [K08860; EC 2.7.11.1]
CSNK1E (110138977): casein kinase 1, epsilon [K08960; EC 2.7.11.1]
XBP1 (110126791): X box-binding protein 1 [K09027]
ATF6 (110125747): cyclic AMP-dependent transcription factor ATF-6 alpha [K09054]
PPIF (110127751): peptidyl-prolyl isomerase F (cyclophilin D) [K09565; EC 5.2.1.8]
KIF5B (110126527): kinesin family member 5 (plus-end-directed kinesin ATPase) [K10396; EC 5.6.1.3]
KIF5A (110127973): kinesin family member 5 (plus-end-directed kinesin ATPase) [K10396; EC 5.6.1.3]
KIF5C (110137176): kinesin family member 5 (plus-end-directed kinesin ATPase) [K10396; EC 5.6.1.3]
KLC3 (110139977): kinesin light chain [K10407]
KLC2 (110145959): kinesin light chain [K10407]
KLC4 (110151034): kinesin light chain [K10407]
SEM1 (110122360): 26 proteasome complex subunit DSS1 [K10881]
NDUFB11 (110139060): NADH dehydrogenase (ubiquinone) 1 beta subcomplex subunit 11 [K11351]
NDUFA12 (110127604): NADH dehydrogenase (ubiquinone) 1 alpha subcomplex subunit 12 [K11352]
NDUFA13 (110131693): NADH dehydrogenase (ubiquinone) 1 alpha subcomplex subunit 13 [K11353]
CDK5R1 (110140091): cyclin-dependent kinase 5 activator 1 [K11716]
PTGS2 (110147462): prostaglandin-endoperoxide synthase 2 [K11987; EC 1.14.99.1]
NOS1 (110128190): nitric-oxide synthase, brain [K13240; EC 1.14.13.39]
NOS2 (110142748): nitric-oxide synthase, inducible [K13241; EC 1.14.13.39]
SLC39A1 (110135672): solute carrier family 39 (zinc transporter), member 1/2/3 [K14709]
110137138: solute carrier family 39 (zinc transporter), member 1/2/3 [K14709]
SLC39A3 (110138378): solute carrier family 39 (zinc transporter), member 1/2/3 [K14709]
SLC39A2 (139035594): solute carrier family 39 (zinc transporter), member 1/2/3 [K14709]
SLC39A4 (110131547): solute carrier family 39 (zinc transporter), member 4 [K14710]
SLC39A5 (110131455): solute carrier family 39 (zinc transporter), member 5 [K14711]
SLC39A6 (110142123): solute carrier family 39 (zinc transporter), member 6 [K14712]
SLC39A7 (110130143): solute carrier family 39 (zinc transporter), member 7 [K14713]
SLC39A8 (110142659): solute carrier family 39 (zinc transporter), member 8 [K14714]
SLC39A9 (110134980): solute carrier family 39 (zinc transporter), member 9 [K14715]
SLC39A10 (110151716): solute carrier family 39 (zinc transporter), member 10 [K14716]
SLC39A11 (110142683): solute carrier family 39 (zinc transporter), member 11 [K14717]
VDAC2 (110134402): voltage-dependent anion channel protein 2 [K15040]
VDAC3 (110129775): voltage-dependent anion-selective channel protein 3 isoform X1 [K15041]
EIF2AK2 (110135141): eukaryotic translation initiation factor 2-alpha kinase 2 [K16195; EC 2.7.11.1]
110126493: insulin receptor substrate 3 [K17445]
IRS4 (110140103): insulin receptor substrate 4 [K17446]
RB1CC1 (110123747): RB1-inducible coiled-coil protein 1 [K17589]
ATG14 (110135280): beclin 1-associated autophagy-related key regulator [K17889]
ATG2A (110136232): autophagy-related protein 2 [K17906]
ATG2B (110140607): autophagy-related protein 2 [K17906]
WIPI2 (110125607): autophagy-related protein 18 [K17908]
WIPI1 (110126183): autophagy-related protein 18 [K17908]
AGER (110147765): receptor for advanced glycosylation end products [K19722]
ATG101 (110131797): autophagy-related protein 101 [K19730]
RTN4 (110151688): reticulon-4 [K20720]
RTN3 (110133603): reticulon-3 [K20723]
MCU (110138900): calcium uniporter protein, mitochondrial [K20858]
110138440: nuclear receptor-binding factor 2 [K21246]
NRBF2 (139029572): nuclear receptor-binding factor 2 [K21246]
ULK1 (110145412): serine/threonine-protein kinase ULK1 [K21357; EC 2.7.11.1]
110146980: natural resistance-associated macrophage protein 2-like isoform X1 [K21398]
CYBB (110142352): NADPH oxidase 2 [K21421; EC 1.-.-.-]
NOX4 (110130804): NADPH oxidase 4 [K21423; EC 1.6.3.-]

Name of this pathway: Alzheimer disease - Odocoileus virginianus (white-tailed deer)
KEGG pathway ovr05010
Class: Human Diseases > Neurodegenerative disease
